A KEGG organism pathway
Organism: Cotesia glomerata (Eukaryotes > Animals > Insects > Hymenoptera)
Genes are placed on KEGG's reference pathway by orthology. The organism may not use every step.
Only part of this genome's gene assignments is listed here.

Interactions and regulation (reference wiring, genes placed by orthology):
- Key: -> activation, -| inhibition, => induced expression, =| repressed expression, --- binding, -+- dissociation, ..> indirect effect, -/- lost interaction, ... state change.
- 123260282 [BRIP1] --- mus101
- 123264769 [BABAM] --- 123271077 [BRE]; 123266769 [BRCC3]; 123272126 [FAM175A]
- 123266501 [BRCA2] --- Sem1

Genes:
- PNPase (123265395): polyribonucleotide nucleotidyltransferase [K00962; EC 2.7.7.8]
- Cdk1 (123261493): cyclin-dependent kinase 1 [K02087; EC 2.7.11.22, 2.7.11.23]
- 123263844: cyclin-dependent kinase 2 [K02206; EC 2.7.11.22]
- Mcm5 (123264605): DNA replication licensing factor MCM5 [K02209; EC 5.6.2.3]
- Mcm7 (123272406): DNA replication licensing factor MCM7 [K02210; EC 5.6.2.3]
- dpa (123258865): DNA replication licensing factor MCM4 [K02212; EC 5.6.2.3]
- grp (123267688): serine/threonine-protein kinase CHEK1 [K02216; EC 2.7.11.1]
- DNApol-delta (123262696): DNA polymerase delta subunit 1 [K02327; EC 2.7.7.7]
- Mcm2 (123274493): DNA replication licensing factor MCM2 [K02540; EC 5.6.2.3]
- Mcm3 (123274443): DNA replication licensing factor MCM3 [K02541; EC 5.6.2.3]
- Mcm6 (123264166): DNA replication licensing factor MCM6 [K02542; EC 5.6.2.3]
- Rad1 (123260487): cell cycle checkpoint protein [K02830; EC 3.1.11.2]
- mtSSB (123264921): single-strand DNA-binding protein [K03111]
- 123267045: DNA polymerase delta subunit 3 [K03504]
- 123273973: DNA repair protein RAD51 [K04482]
- tefu (123264779): serine-protein kinase ATM [K04728; EC 2.7.11.1]
- 123269127: serine/threonine-protein kinase ATR [K06640; EC 2.7.11.1]
- 123266353: serine/threonine-protein kinase CHEK2 [K06641; EC 2.7.11.1]
- Rad17 (123265831): cell cycle checkpoint protein [K06662]
- RpA-70 (123270283): replication factor A1 [K07466]
- Mlh1 (123262933): DNA mismatch repair protein MLH1 [K08734]
- 123262062: probable DNA mismatch repair protein Msh6 isoform X1 [K08737]
- 123266501: breast cancer 2 susceptibility protein [K08775]
- mus81 (123260013): crossover junction endonuclease MUS81 [K08991; EC 3.1.22.-]
- 123260126: ubiquitin-conjugating enzyme E2 N [K10580; EC 2.3.2.23]
- HERC2 (123272456): E3 ubiquitin-protein ligase HERC2 [K10595; EC 2.3.2.26]
- 123270615: E3 ubiquitin-protein ligase RAD18 [K10627; EC 2.3.2.27]
- 123269190: E3 ubiquitin-protein ligase RNF8 [K10667; EC 2.3.2.27]
- Uev1A (123261821): ubiquitin-conjugating enzyme E2 variant [K10704]
- mus101 (123265545): topoisomerase (DNA) II binding protein 1 [K10728]
- RecQ4 (123266492): ATP-dependent DNA helicase Q4 [K10730; EC 5.6.2.4]
- RPA2 (123269896): replication factor A2 [K10739]
- 123274222: replication factor A3 [K10740]
- Dna2 (123261198): DNA replication ATP-dependent helicase/nuclease Dna2 [K10742; EC 5.6.2.3, 3.1.-.-]
- tos (123259095): exonuclease 1 [K10746; EC 3.1.-.-]
- DNAlig1 (123264702): DNA ligase 1 [K10747; EC 6.5.1.1, 6.5.1.6, 6.5.1.7]
- mre11 (123260298): double-strand break repair protein MRE11 [K10865]
- 123261094: nibrin-like isoform X1 [K10867]
- Rad51D (123273700): RAD51-like protein 3 [K10871]
- 123259479: DNA repair and recombination protein RAD52 [K10873]
- okr (123265433): DNA repair and recombination protein RAD54 and RAD54-like protein [K10875; EC 5.6.2.-]
- Xrcc2 (123267664): DNA-repair protein XRCC2 [K10879]
- 123267700: DNA-repair protein XRCC3 [K10880]
- Sem1 (123275212): 26 proteasome complex subunit DSS1 [K10881]
- Blm (123270302): bloom syndrome protein [K10901; EC 5.6.2.4]
- Hus1-like (123265817): HUS1 checkpoint protein [K10903]
- 123259314: RecQ-mediated genome instability protein 1 [K10990]
- Rad9 (123272562): cell cycle checkpoint control protein RAD9A [K10994; EC 3.1.11.2]
- pds5 (123258666): sister chromatid cohesion protein PDS5 [K11267]
- 123266769: BRCA1/BRCA2-containing complex subunit 3 [K11864; EC 3.4.19.-]
- 123271077: BRCA1-A complex subunit BRE [K12173]
- slx1 (123262366): structure-specific endonuclease subunit SLX1 [K15078; EC 3.6.1.-]
- Pif1 (123270649): ATP-dependent DNA helicase PIF1 [K15255; EC 5.6.2.3]
- Gen (123271138): holliday junction resolvase GEN1/YEN1 [K15338; EC 3.1.-.-]
- 123260282: fanconi anemia group J protein [K15362; EC 5.6.2.3]
- 123272126: BRCA1-A complex subunit Abraxas [K20774]
- 123264769: BRISC and BRCA1-A complex member 1 [K20776]
- 123261886: E3 ubiquitin-protein ligase RNF168 [K20779; EC 2.3.2.31]
- mu2 (123265767): mediator of DNA damage checkpoint protein 1 [K20780]
- 123262080: tumor suppressor p53-binding protein 1 [K20915]
- 123262436: fidgetin-like protein 1 [K22766; EC 5.6.2.-]
- SMC5 (123271219): structural maintenance of chromosomes protein 5 [K22803]
- SMC6 (123268486): structural maintenance of chromosomes protein 6 [K22804]
- Nse1 (123263281): non-structural maintenance of chromosomes element 1 [K22817; EC 2.3.2.27]
- 123264101: non-structural maintenance of chromosomes element 3 [K22823]
- 123260302: zinc finger SWIM domain-containing protein 7 [K25770]

This pathway is Homologous recombination - Cotesia glomerata.
KEGG pathway cglo03440
Class: Genetic Information Processing > Replication and repair
